EMBL GEMs Nitratiruptor tergarcus DSM 16512: Fatty acid activation
Organism: Nitratiruptor tergarcus DSM 16512
3 reactions and 1 gene.
The model file names no subsystems; reactions are grouped by the subsystem or pathway that their identifiers have in BiGG, VMH, KEGG or MetaCyc, so a group may be only a fragment of its pathway.

reaction | equation | compartment | EC | gene rule | PMID
Fatty acid  CoA ligase  hexadecanoate | ATP + CoA + Hexadecanoate (n-C16:0) -> AMP + Palmitoyl-CoA (n-C16:0CoA) + Diphosphate | cytosol | 6.2.1.3 | WP_084275454.1 | -
Fatty acid  CoA ligase  hexadecenoate | ATP + CoA + Hexadecenoate (n-C16:1) -> AMP + Hexadecenoyl-CoA (n-C16:1CoA) + Diphosphate | cytosol | - | WP_084275454.1 | -
Fatty acid  CoA ligase  octadecenoate | ATP + CoA + Octadecenoate (n-C18:1) -> AMP + Octadecenoyl-CoA (n-C18:1CoA) + Diphosphate | cytosol | - | WP_084275454.1 | -